Fatty acid beta-oxidation in Halorubrum distributum JCM 9100

Class: Lipid metabolism. Proteins placed by automatic annotation (unreviewed entries).

Other members. Genes: C465_00429 (M0F171)
